Organism: Fictibacillus solisalsi. Proteins placed by automatic annotation (unreviewed entries).

Sub-pathway: CDP-diacylglycerol from sn-glycerol 3-phosphate
Step 3 of 3: phosphatidate cytidylyltransferase (EC 2.7.7.41). Genes: SAMN04488137_1248 (A0A1G9UZN1)
  a 1,2-diacyl-sn-glycero-3-phosphate + CTP + H(+) = a CDP-1,2-diacyl-sn-glycerol + diphosphate [RHEA:16229]

Pathway: CDP-diacylglycerol biosynthesis (phospholipid metabolism) in Fictibacillus solisalsi.
